# Pir
Organism: Mus musculus (translated from human by orthology)
Evidence: text mining, prediction, high-throughput screens or automatic expansion of pathway diagrams; not curated as such by hand
Identifier: Q9D711
Protein name: Pirin

Text-mined or predicted regulation:
1. Transcription factors without a cited paper, each regulates transcription of Pir: Cebpa, E2f1, Foxa1, Mitf [PAZAR, DoRothEA confidence D]; Nfic [RegNetwork, TRED, DoRothEA confidence D]